Clusters of the STRING functional association network
Organism: Fusarium kuroshium

Mixed, incl. Aconitase X swivel domain, putative, and Serine-threonine/tyrosine-protein kinase, catalytic domain: CDV36_016123 (ZZ-type domain-containing protein); CDV36_015926 (Protein kinase domain-containing protein); CDV36_015593 (DUF521 domain-containing protein); CDV36_015355 (DUF126 domain-containing protein); CDV36_014613 (Protein kinase domain-containing protein); CDV36_012981 (Uncharacterized protein); CDV36_012179 (Uncharacterized protein); CDV36_011663 (Protein kinase domain-containing protein); CDV36_011441 (Uncharacterized protein); CDV36_011011 (Alternative oxidase); CDV36_009442 (Uncharacterized protein); CDV36_009282 (Uncharacterized protein); CDV36_006950 (ANK_REP_REGION domain-containing protein); CDV36_006128 (Uncharacterized protein); CDV36_001012 (Uncharacterized protein); CDV36_000470 (GOLD domain-containing protein); CDV36_000098 (Protein kinase domain-containing protein); CDV36_000099 (Uncharacterized protein)
Mixed, incl. Serine-threonine/tyrosine-protein kinase, catalytic domain, and Aconitase X swivel domain, putative: CDV36_016123 (ZZ-type domain-containing protein); CDV36_015926 (Protein kinase domain-containing protein); CDV36_015593 (DUF521 domain-containing protein); CDV36_015355 (DUF126 domain-containing protein); CDV36_014613 (Protein kinase domain-containing protein); CDV36_012981 (Uncharacterized protein); CDV36_011663 (Protein kinase domain-containing protein); CDV36_011011 (Alternative oxidase); CDV36_009442 (Uncharacterized protein); CDV36_009282 (Uncharacterized protein); CDV36_001012 (Uncharacterized protein); CDV36_000470 (GOLD domain-containing protein)
Mixed, incl. Aconitase X swivel domain, putative, and Aconitase X catalytic domain, putative: CDV36_015593 (DUF521 domain-containing protein); CDV36_015355 (DUF126 domain-containing protein); CDV36_011663 (Protein kinase domain-containing protein); CDV36_009282 (Uncharacterized protein); CDV36_001012 (Uncharacterized protein); CDV36_000470 (GOLD domain-containing protein)
Mixed, incl. VEGFR2 mediated cell proliferation, and Possible catecholamine-binding domain present in a variety of eukaryotic proteins.: CDV36_015921 (Non-specific serine/threonine protein kinase); CDV36_015660 (Protein kinase domain-containing protein); CDV36_014869 (Peptidylprolyl isomerase); CDV36_014085 (Uncharacterized protein); CDV36_009234 (Protein kinase domain-containing protein); CDV36_007718 (Uncharacterized protein); CDV36_006681 (DOMON domain-containing protein); CDV36_006017 (Protein kinase domain-containing protein); CDV36_003721 (Protein kinase domain-containing protein); CDV36_002997 (Protein kinase domain-containing protein); CDV36_002150 (Uncharacterized protein); CDV36_002265 (Uncharacterized protein); CDV36_001632 (Protein kinase C); CDV36_001024 (Protein kinase domain-containing protein)
VEGFR2 mediated cell proliferation, and Possible catecholamine-binding domain present in a variety of eukaryotic proteins.: CDV36_015921 (Non-specific serine/threonine protein kinase); CDV36_009234 (Protein kinase domain-containing protein); CDV36_006681 (DOMON domain-containing protein); CDV36_002997 (Protein kinase domain-containing protein); CDV36_002150 (Uncharacterized protein); CDV36_001632 (Protein kinase C)
Mixed, incl. Cell-cell signaling, and UMP salvage: CDV36_016606 (Uncharacterized protein); CDV36_016241 (Uncharacterized protein); CDV36_016111 (EST1_DNA_bind domain-containing protein); CDV36_015018 (HeLo domain-containing protein); CDV36_012008 (VWFA domain-containing protein); CDV36_011535 (Uncharacterized protein); CDV36_011165 (Uncharacterized protein); CDV36_010203 (Uridine kinase); CDV36_009788 (Zn(2)-C6 fungal-type domain-containing protein); CDV36_009733 (Uncharacterized protein); CDV36_009930 (Uncharacterized protein); CDV36_008884 (Uncharacterized protein); CDV36_007152 (G_PROTEIN_RECEP_F2_4 domain-containing protein); CDV36_004512 (Uncharacterized protein); CDV36_004170 (Uncharacterized protein); CDV36_004337 (Protein kinase gsk3); CDV36_003541 (Uncharacterized protein); CDV36_003080 (Uncharacterized protein); CDV36_003079 (Uncharacterized protein); CDV36_001994 (Uncharacterized protein); CDV36_000891 (Uncharacterized protein); CDV36_000323 (Uncharacterized protein); CDV36_000658 (Zn(2)-C6 fungal-type domain-containing protein)
Mixed, incl. Tube morphogenesis, and UMP salvage: CDV36_016241 (Uncharacterized protein); CDV36_012008 (VWFA domain-containing protein); CDV36_011535 (Uncharacterized protein); CDV36_010203 (Uridine kinase); CDV36_009788 (Zn(2)-C6 fungal-type domain-containing protein); CDV36_009733 (Uncharacterized protein); CDV36_009930 (Uncharacterized protein); CDV36_007152 (G_PROTEIN_RECEP_F2_4 domain-containing protein); CDV36_004512 (Uncharacterized protein); CDV36_004170 (Uncharacterized protein); CDV36_004337 (Protein kinase gsk3); CDV36_001994 (Uncharacterized protein); CDV36_000891 (Uncharacterized protein); CDV36_000323 (Uncharacterized protein); CDV36_000658 (Zn(2)-C6 fungal-type domain-containing protein)
Mixed, incl. Tube morphogenesis, and UMP salvage: CDV36_011535 (Uncharacterized protein); CDV36_010203 (Uridine kinase); CDV36_009788 (Zn(2)-C6 fungal-type domain-containing protein); CDV36_009733 (Uncharacterized protein); CDV36_007152 (G_PROTEIN_RECEP_F2_4 domain-containing protein); CDV36_004170 (Uncharacterized protein); CDV36_004337 (Protein kinase gsk3); CDV36_001994 (Uncharacterized protein); CDV36_000891 (Uncharacterized protein); CDV36_000323 (Uncharacterized protein)
UMP salvage, and SREBP signaling pathway: CDV36_011535 (Uncharacterized protein); CDV36_010203 (Uridine kinase); CDV36_004170 (Uncharacterized protein); CDV36_004337 (Protein kinase gsk3); CDV36_001994 (Uncharacterized protein)
1,3-beta-glucanosyltransferase activity, and Protein tyrosine phosphatase activity: CDV36_011165 (Uncharacterized protein); CDV36_008884 (Uncharacterized protein); CDV36_003541 (Uncharacterized protein); CDV36_003080 (Uncharacterized protein); CDV36_003079 (Uncharacterized protein)
MAPK cascade, and Protein tyrosine phosphatase activity: CDV36_016572 (Uncharacterized protein); CDV36_016308 (Uncharacterized protein); CDV36_015656 (NACHT domain-containing protein); CDV36_015448 (Tyrosine-protein phosphatase domain-containing protein); CDV36_015195 (Uncharacterized protein); CDV36_015175 (Opy2 domain-containing protein); CDV36_014228 (Uncharacterized protein); CDV36_014041 (Uncharacterized protein); CDV36_014248 (Uncharacterized protein); CDV36_013977 (Mitogen-activated protein kinase); CDV36_013737 (Protein kinase domain-containing protein); CDV36_013597 (MAP kinase kinase kinase); CDV36_013530 (Uncharacterized protein); CDV36_013391 (HAP1 N-terminal domain-containing protein); CDV36_012796 (NACHT domain-containing protein); CDV36_012263 (Uncharacterized protein); CDV36_012284 (High osmolarity signaling protein SHO1); CDV36_011843 (Transcription factor steA); CDV36_011516 (Uncharacterized protein); CDV36_011394 (APH domain-containing protein); CDV36_011368 (Protein kinase domain-containing protein); CDV36_010942 (Protein kinase domain-containing protein); CDV36_011193 (Uncharacterized protein); CDV36_010180 (Protein kinase domain-containing protein); CDV36_009877 (Uncharacterized protein); CDV36_009537 (Uncharacterized protein); CDV36_009428 (Uncharacterized protein); CDV36_008708 (Protein kinase domain-containing protein); CDV36_008303 (Uncharacterized protein); CDV36_008485 (Protein kinase domain-containing protein); CDV36_007893 (Protein kinase domain-containing protein); CDV36_007950 (Protein kinase domain-containing protein); CDV36_007281 (HET domain-containing protein); CDV36_007037 (Protein kinase domain-containing protein); CDV36_007079 (MADS-box domain-containing protein); CDV36_007010 (Uncharacterized protein); CDV36_006194 (Uncharacterized protein); CDV36_005875 (Uncharacterized protein); CDV36_005782 (Uncharacterized protein); CDV36_005226 (Uncharacterized protein); CDV36_005100 (Uncharacterized protein); CDV36_004768 (Protein kinase domain-containing protein); CDV36_004770 (Protein kinase domain-containing protein); CDV36_004096 (Protein kinase domain-containing protein); CDV36_004114 (Protein kinase domain-containing protein); CDV36_002986 (Protein kinase domain-containing protein); CDV36_002844 (HET domain-containing protein); CDV36_002369 (Mitogen-activated protein kinase); CDV36_001579 (Uncharacterized protein); CDV36_001562 (Protein kinase domain-containing protein); CDV36_001462 (Protein kinase domain-containing protein); CDV36_001172 (HET domain-containing protein); CDV36_001132 (Mitogen-activated protein kinase); CDV36_000883 (Uncharacterized protein); CDV36_000761 (Uncharacterized protein); CDV36_000431 (NACHT domain-containing protein)
MAPK cascade, and Protein tyrosine phosphatase activity: CDV36_016572 (Uncharacterized protein); CDV36_016308 (Uncharacterized protein); CDV36_015656 (NACHT domain-containing protein); CDV36_015448 (Tyrosine-protein phosphatase domain-containing protein); CDV36_015195 (Uncharacterized protein); CDV36_015175 (Opy2 domain-containing protein); CDV36_014228 (Uncharacterized protein); CDV36_014041 (Uncharacterized protein); CDV36_014248 (Uncharacterized protein); CDV36_013977 (Mitogen-activated protein kinase); CDV36_013597 (MAP kinase kinase kinase); CDV36_013530 (Uncharacterized protein); CDV36_012796 (NACHT domain-containing protein); CDV36_012263 (Uncharacterized protein); CDV36_012284 (High osmolarity signaling protein SHO1); CDV36_011843 (Transcription factor steA); CDV36_011394 (APH domain-containing protein); CDV36_011193 (Uncharacterized protein); CDV36_010180 (Protein kinase domain-containing protein); CDV36_009877 (Uncharacterized protein); CDV36_009428 (Uncharacterized protein); CDV36_008708 (Protein kinase domain-containing protein); CDV36_008303 (Uncharacterized protein); CDV36_008485 (Protein kinase domain-containing protein); CDV36_007893 (Protein kinase domain-containing protein); CDV36_007950 (Protein kinase domain-containing protein); CDV36_007281 (HET domain-containing protein); CDV36_007037 (Protein kinase domain-containing protein); CDV36_007079 (MADS-box domain-containing protein); CDV36_007010 (Uncharacterized protein); CDV36_006194 (Uncharacterized protein); CDV36_005875 (Uncharacterized protein); CDV36_005782 (Uncharacterized protein); CDV36_005226 (Uncharacterized protein); CDV36_004768 (Protein kinase domain-containing protein); CDV36_004770 (Protein kinase domain-containing protein); CDV36_004096 (Protein kinase domain-containing protein); CDV36_004114 (Protein kinase domain-containing protein); CDV36_002986 (Protein kinase domain-containing protein); CDV36_002844 (HET domain-containing protein); CDV36_002369 (Mitogen-activated protein kinase); CDV36_001579 (Uncharacterized protein); CDV36_001562 (Protein kinase domain-containing protein); CDV36_001462 (Protein kinase domain-containing protein); CDV36_001172 (HET domain-containing protein); CDV36_001132 (Mitogen-activated protein kinase); CDV36_000883 (Uncharacterized protein); CDV36_000761 (Uncharacterized protein)
MAPK cascade, and Protein tyrosine phosphatase activity: CDV36_016308 (Uncharacterized protein); CDV36_015448 (Tyrosine-protein phosphatase domain-containing protein); CDV36_015195 (Uncharacterized protein); CDV36_015175 (Opy2 domain-containing protein); CDV36_014228 (Uncharacterized protein); CDV36_013977 (Mitogen-activated protein kinase); CDV36_013597 (MAP kinase kinase kinase); CDV36_012263 (Uncharacterized protein); CDV36_012284 (High osmolarity signaling protein SHO1); CDV36_011843 (Transcription factor steA); CDV36_011193 (Uncharacterized protein); CDV36_010180 (Protein kinase domain-containing protein); CDV36_009877 (Uncharacterized protein); CDV36_009428 (Uncharacterized protein); CDV36_008708 (Protein kinase domain-containing protein); CDV36_008303 (Uncharacterized protein); CDV36_008485 (Protein kinase domain-containing protein); CDV36_007079 (MADS-box domain-containing protein); CDV36_007010 (Uncharacterized protein); CDV36_005875 (Uncharacterized protein); CDV36_005782 (Uncharacterized protein); CDV36_004768 (Protein kinase domain-containing protein); CDV36_004770 (Protein kinase domain-containing protein); CDV36_004096 (Protein kinase domain-containing protein); CDV36_004114 (Protein kinase domain-containing protein); CDV36_002844 (HET domain-containing protein); CDV36_002369 (Mitogen-activated protein kinase); CDV36_001579 (Uncharacterized protein); CDV36_001562 (Protein kinase domain-containing protein); CDV36_001132 (Mitogen-activated protein kinase); CDV36_000883 (Uncharacterized protein); CDV36_000761 (Uncharacterized protein)
Mixed, incl. Stress-activated MAPK cascade, and MAPK3 (ERK1) activation: CDV36_015195 (Uncharacterized protein); CDV36_014228 (Uncharacterized protein); CDV36_013977 (Mitogen-activated protein kinase); CDV36_013597 (MAP kinase kinase kinase); CDV36_012284 (High osmolarity signaling protein SHO1); CDV36_011843 (Transcription factor steA); CDV36_010180 (Protein kinase domain-containing protein); CDV36_009877 (Uncharacterized protein); CDV36_008708 (Protein kinase domain-containing protein); CDV36_008303 (Uncharacterized protein); CDV36_008485 (Protein kinase domain-containing protein); CDV36_007079 (MADS-box domain-containing protein); CDV36_002369 (Mitogen-activated protein kinase); CDV36_001579 (Uncharacterized protein); CDV36_001562 (Protein kinase domain-containing protein); CDV36_001132 (Mitogen-activated protein kinase)
Protein tyrosine phosphatase, catalytic domain, and Gastrin-CREB signalling pathway via PKC and MAPK: CDV36_015195 (Uncharacterized protein); CDV36_013977 (Mitogen-activated protein kinase); CDV36_008303 (Uncharacterized protein); CDV36_001579 (Uncharacterized protein); CDV36_001132 (Mitogen-activated protein kinase)
MAPK1 (ERK2) activation, and MAP kinase kinase kinase activity: CDV36_014228 (Uncharacterized protein); CDV36_013597 (MAP kinase kinase kinase); CDV36_012284 (High osmolarity signaling protein SHO1); CDV36_010180 (Protein kinase domain-containing protein); CDV36_008708 (Protein kinase domain-containing protein); CDV36_008485 (Protein kinase domain-containing protein); CDV36_001562 (Protein kinase domain-containing protein)
Protein tyrosine phosphatase activity, and MAP kinase activity: CDV36_015448 (Tyrosine-protein phosphatase domain-containing protein); CDV36_012263 (Uncharacterized protein); CDV36_011193 (Uncharacterized protein); CDV36_009428 (Uncharacterized protein); CDV36_007010 (Uncharacterized protein); CDV36_005875 (Uncharacterized protein); CDV36_004768 (Protein kinase domain-containing protein); CDV36_004770 (Protein kinase domain-containing protein); CDV36_004096 (Protein kinase domain-containing protein); CDV36_004114 (Protein kinase domain-containing protein); CDV36_000883 (Uncharacterized protein); CDV36_000761 (Uncharacterized protein)
Mixed, incl. Protein tyrosine/serine/threonine phosphatase activity, and Serine-threonine/tyrosine-protein kinase, catalytic domain: CDV36_012263 (Uncharacterized protein); CDV36_011193 (Uncharacterized protein); CDV36_007010 (Uncharacterized protein); CDV36_004770 (Protein kinase domain-containing protein); CDV36_004114 (Protein kinase domain-containing protein); CDV36_000761 (Uncharacterized protein)
MAP kinase kinase activity, and MAP kinase kinase kinase activity: CDV36_016572 (Uncharacterized protein); CDV36_014041 (Uncharacterized protein); CDV36_011394 (APH domain-containing protein); CDV36_007893 (Protein kinase domain-containing protein); CDV36_007950 (Protein kinase domain-containing protein); CDV36_007037 (Protein kinase domain-containing protein); CDV36_005226 (Uncharacterized protein); CDV36_002986 (Protein kinase domain-containing protein); CDV36_001462 (Protein kinase domain-containing protein); CDV36_001172 (HET domain-containing protein)
MAP kinase kinase activity, and MAP kinase kinase kinase activity: CDV36_016572 (Uncharacterized protein); CDV36_014041 (Uncharacterized protein); CDV36_007893 (Protein kinase domain-containing protein); CDV36_007950 (Protein kinase domain-containing protein); CDV36_007037 (Protein kinase domain-containing protein)
Mixed, incl. Diterpenoid biosynthesis, and Cytochrome P450, E-class, group I: CDV36_013737 (Protein kinase domain-containing protein); CDV36_011516 (Uncharacterized protein); CDV36_010942 (Protein kinase domain-containing protein); CDV36_009537 (Uncharacterized protein); CDV36_005100 (Uncharacterized protein); CDV36_000431 (NACHT domain-containing protein)
Mixed, incl. Regulation of cell septum assembly, and Hippo signaling pathway - multiple species: CDV36_015492 (Serine/threonine-protein kinase cot-1); CDV36_012971 (Uncharacterized protein); CDV36_013349 (Septum-promoting GTP-binding protein 1); CDV36_011561 (Uncharacterized protein); CDV36_009576 (Protein kinase domain-containing protein); CDV36_009204 (Putative maintenance of ploidy protein mob1); CDV36_009077 (Uncharacterized protein); CDV36_008758 (Uncharacterized protein); CDV36_008751 (Rab-GAP TBC domain-containing protein); CDV36_007142 (Uncharacterized protein); CDV36_005004 (Uncharacterized protein); CDV36_004555 (Rab-GAP TBC domain-containing protein); CDV36_001316 (TYR_PHOSPHATASE_2 domain-containing protein); CDV36_001050 (Protein kinase domain-containing protein)
Regulation of mitotic division septum assembly, and Hippo signaling pathway - multiple species: CDV36_013349 (Septum-promoting GTP-binding protein 1); CDV36_011561 (Uncharacterized protein); CDV36_009576 (Protein kinase domain-containing protein); CDV36_008751 (Rab-GAP TBC domain-containing protein); CDV36_005004 (Uncharacterized protein); CDV36_001050 (Protein kinase domain-containing protein)
Mob1/phocein family, and Regulation of spindle elongation: CDV36_015492 (Serine/threonine-protein kinase cot-1); CDV36_009204 (Putative maintenance of ploidy protein mob1); CDV36_008758 (Uncharacterized protein); CDV36_007142 (Uncharacterized protein); CDV36_001316 (TYR_PHOSPHATASE_2 domain-containing protein)
Serine/threonine-protein kinase, active site, and Forkhead associated domain: CDV36_015681 (Protein kinase domain-containing protein); CDV36_015011 (Protein kinase domain-containing protein); CDV36_014344 (Casein kinase I 1); CDV36_014286 (Protein kinase domain-containing protein); CDV36_013941 (Protein kinase domain-containing protein); CDV36_012705 (Uncharacterized protein); CDV36_012579 (Protein kinase domain-containing protein); CDV36_011619 (Protein kinase domain-containing protein); CDV36_011195 (Protein kinase domain-containing protein); CDV36_010089 (Uncharacterized protein); CDV36_009817 (Protein kinase domain-containing protein); CDV36_008877 (Protein kinase domain-containing protein); CDV36_008453 (Protein kinase domain-containing protein); CDV36_006151 (Calcium/calmodulin-dependent protein kinase); CDV36_005182 (Protein kinase domain-containing protein); CDV36_005094 (Protein kinase domain-containing protein); CDV36_001995 (Serine/threonine-protein kinase nrc-2); CDV36_001606 (Protein kinase domain-containing protein)
Mixed, incl. Serine/threonine-protein kinase, and Glucagon-like Peptide-1 (GLP1) regulates insulin secretion: CDV36_015011 (Protein kinase domain-containing protein); CDV36_014344 (Casein kinase I 1); CDV36_014286 (Protein kinase domain-containing protein); CDV36_013941 (Protein kinase domain-containing protein); CDV36_010089 (Uncharacterized protein); CDV36_009817 (Protein kinase domain-containing protein); CDV36_008453 (Protein kinase domain-containing protein); CDV36_006151 (Calcium/calmodulin-dependent protein kinase); CDV36_005182 (Protein kinase domain-containing protein); CDV36_001995 (Serine/threonine-protein kinase nrc-2); CDV36_001606 (Protein kinase domain-containing protein)
Mixed, incl. Glucagon-like Peptide-1 (GLP1) regulates insulin secretion, and AKT phosphorylates targets in the nucleus: CDV36_014286 (Protein kinase domain-containing protein); CDV36_010089 (Uncharacterized protein); CDV36_005182 (Protein kinase domain-containing protein); CDV36_001995 (Serine/threonine-protein kinase nrc-2); CDV36_001606 (Protein kinase domain-containing protein)
Mixed, incl. MAP kinase activity, and Bul1-like: CDV36_016520 (Uncharacterized protein); CDV36_015002 (Uncharacterized protein); CDV36_014191 (Uncharacterized protein); CDV36_014135 (Autophagy-related protein); CDV36_014386 (Uncharacterized protein); CDV36_013090 (Uncharacterized protein); CDV36_012836 (Arrestin_N domain-containing protein); CDV36_012739 (Clr5 domain-containing protein); CDV36_011987 (Uncharacterized protein); CDV36_011986 (Uncharacterized protein); CDV36_010825 (Clr5 domain-containing protein); CDV36_007288 (Uncharacterized protein); CDV36_006852 (BZIP domain-containing protein); CDV36_006019 (Bul1_C domain-containing protein); CDV36_004578 (Uncharacterized protein); CDV36_004653 (BZIP domain-containing protein); CDV36_004262 (BZIP domain-containing protein); CDV36_003359 (Uncharacterized protein); CDV36_003365 (Uncharacterized protein); CDV36_002991 (APH domain-containing protein); CDV36_002885 (Uncharacterized protein); CDV36_001266 (Zn(2)-C6 fungal-type domain-containing protein)
Mixed, incl. MAP kinase activity, and Bul1-like: CDV36_016520 (Uncharacterized protein); CDV36_015002 (Uncharacterized protein); CDV36_014191 (Uncharacterized protein); CDV36_014386 (Uncharacterized protein); CDV36_013090 (Uncharacterized protein); CDV36_012836 (Arrestin_N domain-containing protein); CDV36_012739 (Clr5 domain-containing protein); CDV36_010825 (Clr5 domain-containing protein); CDV36_007288 (Uncharacterized protein); CDV36_006852 (BZIP domain-containing protein); CDV36_006019 (Bul1_C domain-containing protein); CDV36_004262 (BZIP domain-containing protein); CDV36_003365 (Uncharacterized protein); CDV36_001266 (Zn(2)-C6 fungal-type domain-containing protein)
MAP kinase activity, and Transcription factor Jun: CDV36_016520 (Uncharacterized protein); CDV36_014386 (Uncharacterized protein); CDV36_006852 (BZIP domain-containing protein); CDV36_006019 (Bul1_C domain-containing protein); CDV36_004262 (BZIP domain-containing protein); CDV36_003365 (Uncharacterized protein)
Mixed, incl. Cyclin A/B1/B2 associated events during G2/M transition, and Phosphatase regulator activity: CDV36_015186 (Serine/threonine-protein phosphatase 2A 56 kDa regulatory subunit); CDV36_014976 (Uncharacterized protein); CDV36_015024 (Clock-controlled protein 6); CDV36_014815 (Serine/threonine-protein phosphatase 2A activator); CDV36_014880 (Protein phosphatase PP2A regulatory subunit B); CDV36_015155 (Uncharacterized protein); CDV36_014607 (C3H1-type domain-containing protein); CDV36_014497 (Protein kinase domain-containing protein); CDV36_013396 (Serine/threonine-protein phosphatase); CDV36_013286 (Serine/threonine-protein phosphatase 2A activator 1); CDV36_013181 (Uncharacterized protein); CDV36_013052 (SMK-1 domain-containing protein); CDV36_013098 (Uncharacterized protein); CDV36_012331 (Striatin Pro11); CDV36_012265 (tRNA wybutosine-synthesizing protein 4); CDV36_011815 (Serine/threonine-protein phosphatase 2A activator); CDV36_011447 (HET domain-containing protein); CDV36_011448 (Metallophos domain-containing protein); CDV36_010673 (Uncharacterized protein); CDV36_010160 (Uncharacterized protein); CDV36_009904 (Protein kinase domain-containing protein); CDV36_009236 (Uncharacterized protein); CDV36_008320 (Metallophos domain-containing protein); CDV36_008312 (SET domain-containing protein); CDV36_007997 (Serine/threonine-protein phosphatase); CDV36_008261 (Uncharacterized protein); CDV36_007972 (Uncharacterized protein); CDV36_007378 (Serine/threonine-protein phosphatase); CDV36_007394 (Uncharacterized protein); CDV36_006698 (Protein kinase domain-containing protein); CDV36_004783 (Protein kinase domain-containing protein); CDV36_003909 (HET domain-containing protein); CDV36_003219 (Serine/threonine-protein phosphatase); CDV36_002441 (Leucine carboxyl methyltransferase 1); CDV36_002455 (Uncharacterized protein); CDV36_001616 (Serine/threonine-protein phosphatase); CDV36_001265 (Protein phosphatase methylesterase 1); CDV36_001251 (Uncharacterized protein); CDV36_000803 (Uncharacterized protein)
